Pathway: Protein export - Brevundimonas mediterranea
KEGG pathway bmed03060
Organism: Brevundimonas mediterranea (Prokaryotes > Bacteria > Alphaproteobacteria > Brevundimonas)
Projected from a reference pathway through KEGG orthologs, so not all of it need apply to this organism.
Class: Genetic Information Processing > Folding, sorting and degradation

[Genes]
  secY (GYM46_13535): preprotein translocase subunit SecY [K03076]
  secE (GYM46_00120): preprotein translocase subunit SecE [K03073]
  secG (GYM46_14910): preprotein translocase subunit SecG [K03075]
  secD (GYM46_00020): protein translocase subunit SecD [K03072]
  secF (GYM46_00015): protein translocase subunit SecF [K03074]
  yajC (GYM46_00025): preprotein translocase subunit YajC [K03210]
  yidC (GYM46_06745): membrane protein insertase YidC [K03217]
  secA (GYM46_08015): preprotein translocase subunit SecA [K03070; EC 7.4.2.8]
  secB (GYM46_07480): protein-export chaperone SecB [K03071]
  ffh (GYM46_09940): signal recognition particle protein [K03106; EC 3.6.5.4]
  ffs (GYM46_10250): signal recognition particle sRNA small type [K01983]
  ftsY (GYM46_10055): signal recognition particle-docking protein FtsY [K03110]
  GYM46_15390: twin-arginine translocase TatA/TatE family subunit [K03116]
  tatB (GYM46_15395): twin-arginine translocase subunit TatB [K03117]
  tatC (GYM46_15400): twin-arginine translocase subunit TatC [K03118]
  lepB (GYM46_01825): signal peptidase I [K03100; EC 3.4.21.89]
  lepB (GYM46_15145): signal peptidase I [K03100; EC 3.4.21.89]
  lspA (GYM46_02215): signal peptidase II [K03101; EC 3.4.23.36]
  lspA (GYM46_08830): signal peptidase II [K03101; EC 3.4.23.36]
  lspA (GYM46_12850): signal peptidase II [K03101; EC 3.4.23.36]
